Nucleotides and nucleic acids in Sediminibacillus halophilus CGMCC 1 6199
Subsystem of EMBL GEMs Sediminibacillus halophilus CGMCC 1 6199, a genome-scale metabolic model of Sediminibacillus halophilus CGMCC 1 6199. It holds 10 reactions and 7 genes.
The model file names no subsystems; reactions are grouped by the subsystem or pathway that their identifiers have in BiGG, VMH, KEGG or MetaCyc, so a group may be only a fragment of its pathway.

1. Deoxycytidine kinase (ADADir), EC 2.7.1.145, 2.7.1.213, 2.7.1.74
   ATP + Deoxycytidine → ADP + DCMP + H+  (cytosol)
   Genes: WP_026568940.1

2. Deoxyinosine kinase (DINSK)
   ATP + Deoxyinosine → ADP + DIMP  (cytosol)
   Genes: WP_074599195.1

3. NAD kinase  GTP (NADK1), EC 2.7.1.23
   GTP + NAD+ → GDP + H+ + NADP+  (cytosol)
   Genes: WP_074598078.1

4. NAD kinase  dATP (NADK2), EC 2.7.1.23
   DATP + NAD+ → DADP + H+ + NADP+  (cytosol)
   Genes: WP_074598078.1

5. NAD kinase  dGTP (NADK3), EC 2.7.1.23
   DGTP + NAD+ → DGDP + H+ + NADP+  (cytosol)
   Genes: WP_074598078.1

6. NAD kinase  dCTP (NADK4), EC 2.7.1.23
   DCTP + NAD+ → DCDP + H+ + NADP+  (cytosol)
   Genes: WP_074598078.1

7. NAD kinase  dTTP (NADK5), EC 2.7.1.23
   DTTP + NAD+ → DTDP + H+ + NADP+  (cytosol)
   Genes: WP_074598078.1

8. Phosphoribosylformylglycinamidine synthase (PRFGS_1), EC 6.3.5.3
   ATP + N2-Formyl-N1-(5-phospho-D-ribosyl)glycinamide + L-Glutamine + H2O → ADP + 2-(Formamido)-N1-(5-phospho-D-ribosyl)acetamidine + L-Glutamate + 2 H+ + Phosphate  (cytosol)
   Genes: WP_074600185.1 and WP_074600186.1 and WP_074600187.1

9. Phosphoribosylaminoimidazole synthetase (PRAIS_1), EC 6.3.3.1
   ATP + 2-(Formamido)-N1-(5-phospho-D-ribosyl)acetamidine → ADP + 5-amino-1-(5-phospho-D-ribosyl)imidazole + H+ + Phosphate  (cytosol)
   Genes: WP_074600189.1

10. Uricase (URIC), EC 1.7.3.3
   2 H2O + O2 + Urate → Allantoin + CO2 + Hydrogen peroxide  (cytosol)